Malonyl-CoA biosynthesis in Listeria booriae

Class: Lipid metabolism. Proteins placed by automatic annotation (unreviewed entries).

Sub-pathway: malonyl-CoA from acetyl-CoA
Step 1 of 1: biotin carboxylase (EC 6.3.4.14). Genes: EP57_07005 (A0A099WAV4)
  N(6)-biotinyl-L-lysyl-[protein] + hydrogencarbonate + ATP = N(6)-carboxybiotinyl-L-lysyl-[protein] + ADP + phosphate + H(+) [RHEA:13501]
Step 1 of 1: acetyl-CoA carboxytransferase (EC 2.1.3.15). Genes: accA (EP57_14810, A0A099W0C9), accD (EP57_14805, A0A099W149)
  N(6)-carboxybiotinyl-L-lysyl-[protein] + acetyl-CoA = N(6)-biotinyl-L-lysyl-[protein] + malonyl-CoA [RHEA:54728]
